L-methionine biosynthesis via salvage pathway in Persicirhabdus sediminis

Class: Amino-acid biosynthesis. Proteins placed by automatic annotation (unreviewed entries).

Sub-pathway: S-methyl-5-thio-alpha-D-ribose 1-phosphate from S-methyl-5'-thioadenosine (phosphorylase route)
Step 1 of 1: S-methyl-5'-thioadenosine phosphorylase (EC 2.4.2.28). Genes: mtnP (JIN82_16320, A0A8J7SNK0)
  S-methyl-5'-thioadenosine + phosphate = 5-(methylsulfanyl)-alpha-D-ribose 1-phosphate + adenine [RHEA:11852]
